L-tryptophan degradation via kynurenine pathway in Anoxybacteroides voinovskiense

Class: Amino-acid degradation. Proteins placed by automatic annotation (unreviewed entries).

Sub-pathway: L-kynurenine from L-tryptophan
Step 1 of 2: tryptophan 2,3-dioxygenase (EC 1.13.11.11). Genes: kynA (GGR02_000188, A0A840DLR7)
  L-tryptophan + O2 = N-formyl-L-kynurenine [RHEA:24536]
Step 2 of 2: arylformamidase (EC 3.5.1.9). Genes: kynB (GGR02_000189, A0A840DL60)
  N-formyl-L-kynurenine + H2O = L-kynurenine + formate + H(+) [RHEA:13009]
